GMP biosynthesis in Campylobacter estrildidarum

Class: Purine metabolism. Proteins placed by automatic annotation (unreviewed entries).

Sub-pathway: GMP from XMP (L-Gln route)
Step 1 of 1: GMP synthase (glutamine-hydrolyzing) (EC 6.3.5.2). Genes: guaA (CQA69_01870, A0A4U7BIQ5)
  XMP + L-glutamine + ATP + H2O = GMP + L-glutamate + AMP + diphosphate + 2 H(+) [RHEA:11680]
